Propanoate metabolism in Haemophilus influenzae 477
Subsystem of AGORA2 Haemophilus influenzae 477, a genome-scale metabolic model of Haemophilus influenzae 477, version 2.01. It holds 4 reactions and 6 genes.
Reactions are grouped by the subsystem they have in other AGORA2 strains.

1. Acetoacetyl Coenzyme A:Acetate Coa-Transferase, EC 6.2.1.16
   Acetoacetate + ATP + Coenzyme A => Acetoacetyl-CoA + AMP + Diphosphate  (cytoplasm)
   Genes: (Haemophilus_influenzae_477__.RAST.CDS.1487 or Haemophilus_influenzae_477__.RAST.CDS.1030) and unknown gene
   Rhea 16120; KEGG R01357; MetaNetX MNXR95136

2. 2-Oxobutanoate formate lyase, EC 2.3.1.54
   2-Oxobutanoate + Coenzyme A => Formate + Propanoyl-CoA  (cytoplasm)
   Genes: Haemophilus_influenzae_477__.RAST.CDS.1198 or Haemophilus_influenzae_477__.RAST.CDS.1046
   MetaNetX MNXR3938

3. Phosphate acetyltransferase, EC 2.3.1.8
   hydrogenphosphate + Propanoyl-CoA => Coenzyme A + Propanoyl phosphate  (cytoplasm)
   Genes: Haemophilus_influenzae_477__.RAST.CDS.546
   MetaNetX MNXR4501

4. Propionate kinase, EC 2.7.2.1
   ADP + Propanoyl phosphate <=> ATP + Propionate  (cytoplasm)
   Genes: Haemophilus_influenzae_477__.RAST.CDS.545
   MetaNetX MNXR4375

Genes: Haemophilus_influenzae_477__.RAST.CDS.1487, Haemophilus_influenzae_477__.RAST.CDS.1030, Haemophilus_influenzae_477__.RAST.CDS.1198, Haemophilus_influenzae_477__.RAST.CDS.1046, Haemophilus_influenzae_477__.RAST.CDS.545, Haemophilus_influenzae_477__.RAST.CDS.546